Protein lipoylation via endogenous pathway in Flavobacterium cheongpyeongense

Class: Protein modification. Proteins placed by automatic annotation (unreviewed entries).

Sub-pathway: protein N(6)-(lipoyl)lysine from octanoyl-[acyl-carrier-protein]
Step 1 of 2: lipoyl(octanoyl) transferase (EC 2.3.1.181). Genes: lipB (DMB65_12650, A0A2V4BNL9)
  octanoyl-[ACP] + L-lysyl-[protein] = N(6)-octanoyl-L-lysyl-[protein] + holo-[ACP] + H(+) [RHEA:17665]
Step 2 of 2: lipoyl synthase (EC 2.8.1.8). Genes: lipA (DMB65_15095, A0A2V4BM60)
  [[Fe-S] cluster scaffold protein carrying a second [4Fe-4S](2+) cluster] + N(6)-octanoyl-L-lysyl-[protein] + 2 oxidized [2Fe-2S]-[ferredoxin] + 2 S-adenosyl-L-methionine + 4 H(+) = [[Fe-S] cluster scaffold protein] + N(6)-[(R)-dihydrolipoyl]-L-lysyl-[protein] + 4 Fe(3+) + 2 hydrogen sulfide + 2 5'-deoxyadenosine + 2 L-methionine + 2 reduced [2Fe-2S]-[ferredoxin] [RHEA:16585]
